UDP-alpha-D-glucuronate biosynthesis in Corynebacterium qintianiae

Class: Nucleotide-sugar biosynthesis. Proteins placed by automatic annotation (unreviewed entries).

Sub-pathway: UDP-alpha-D-glucuronate from UDP-alpha-D-glucose
Step 1 of 1: UDP-glucose 6-dehydrogenase (EC 1.1.1.22). Genes: G7Y29_09745 (A0A7T0KN73)
  UDP-alpha-D-glucose + 2 NAD(+) + H2O = UDP-alpha-D-glucuronate + 2 NADH + 3 H(+) [RHEA:23596]
